Organism: Sequoiadendron giganteum
Source: MapMan bin assignment (PLAZA 5.0)

Acyl carrier protein (4):
SEGI_08479, SEGI_13053, SEGI_20733, SEGI_21967

Ketoacyl-ACP (ptKAS) activities (5):
SEGI_25553 SEGI_36236 SEGI_32642 SEGI_13864 SEGI_17764

Hydroxyacyl-ACP dehydratase (1):
SEGI_14878

Ketoacyl-ACP reductase (1):
SEGI_32283

Enoyl-ACP reductase (2):
SEGI_22344, SEGI_31993

Termination of chains (3):
SEGI_18871, SEGI_17205, SEGI_02353

MapMan bin: Lipid metabolism > fatty acid biosynthesis > plastidial fatty acid synthase (ptFAS) system
Identifier: 5.1.4
Parent bin: Lipid metabolism > fatty acid biosynthesis
Child terms with annotated genes: Lipid metabolism > fatty acid biosynthesis > plastidial fatty acid synthase (ptFAS) system > acyl carrier protein (ptACP) (4); Lipid metabolism > fatty acid biosynthesis > plastidial fatty acid synthase (ptFAS) system > ketoacyl-ACP synthase (ptKAS) activities (5); Lipid metabolism > fatty acid biosynthesis > plastidial fatty acid synthase (ptFAS) system > hydroxyacyl-ACP dehydratase (ptHD) (1); Lipid metabolism > fatty acid biosynthesis > plastidial fatty acid synthase (ptFAS) system > ketoacyl-ACP reductase (KAR) (1); Lipid metabolism > fatty acid biosynthesis > plastidial fatty acid synthase (ptFAS) system > enoyl-ACP reductase (ER) (2); Lipid metabolism > fatty acid biosynthesis > plastidial fatty acid synthase (ptFAS) system > termination of fatty acid chains (3)
